Organism: Lutimonas YSD2104, genome GCF_030503675.1 (Bacteroidota); 5 of 8 orthologous groups of one pathway present.

- Pgl, 6-phosphogluconolactonase (COG0363; EC 3.1.1.31): QZH61_RS04995 (WP_302045202.1, 636 aa)
  6-phospho-D-glucono-1,5-lactone + H2O = 6-phospho-D-gluconate + H(+)
- Gnd, 6-phosphogluconate dehydrogenase (COG0362; EC 1.1.1.44): QZH61_RS04555 (WP_302045115.1, 624 aa)
  6-phospho-D-gluconate + NADP(+) = D-ribulose 5-phosphate + CO2 + NADPH
- Rpe, Ribulose-5-phosphate 3-epimerase (COG0036; EC 5.1.3.1): QZH61_RS00435 (WP_302044356.1, 218 aa)
  D-ribulose 5-phosphate = D-xylulose 5-phosphate
- RpiB, Ribose 5-phosphate isomerase B (COG0698; EC 5.3.1.6): QZH61_RS15710 (WP_302044272.1, 145 aa)
  aldehydo-D-ribose 5-phosphate = D-ribulose 5-phosphate
- TalB, Transaldolase (COG0176; EC 2.2.1.2): QZH61_RS11345 (WP_302043442.1, 217 aa)
  D-sedoheptulose 7-phosphate + D-glyceraldehyde 3-phosphate = D-erythrose 4-phosphate + beta-D-fructose 6-phosphate
Not found in this genome: Zwf (COG0364), RpiA (COG0120), TktA (COG0021)

Pathway or system: Pentose phosphate pathway.
